S-adenosylmethioninamine biosynthesis in Choiromyces venosus 120613-1

Class: Amine and polyamine biosynthesis. Proteins placed by automatic annotation (unreviewed entries).

Other members. Genes: L873DRAFT_1786886 (A0A3N4JYI8)
